purine nucleotides degradation I (plants)

Organism: Amaranthus hypochondriacus
Source: AhypochondriacusCyc enzyme list, placed on PMN pathways by enzyme name (computationally predicted pathway/genome database)

Identifier: PWY-5044
Synonyms: purine nucleotide catabolism (aerobic)
Pathway class: Purine Nucleotide Degradation
Sub-pathways: superpathway of guanosine nucleotides degradation (plants); adenosine nucleotides degradation I
Linked pathways: urate -> urate conversion to allantoin I
Evidence in the reference record: curator inference

Summary (from the reference record of this pathway):
In most plants, purine nucleotides are completely degraded to CO2 and ammonia via the ureides (S)-(+)-allantoin and allantoate. This degradation proceeds via the intermediates xanthine and urate. The initial step of AMP degradation is the conversion of AMP to IMP, which is converted to xanthine in two alternative routes, via xanthosine or hypoxanthine. The initial step of GMP degradation is the conversion of GMP to guanosine, which is also degraded to xanthine in two ways, via guanine or xanthosine. Studies in tea leaves and cultured Catharanthus roseus cells showed that guanosine deaminase activity was much higher than that of guanine deaminase. It indicates the degradation pathway of GMP via xanthosine is likely to be the major route. Xanthine is then converted to urate by xanthine dehydrogenase [PMID 14726515]. The product of this pathway, urate, is converted to to (S)-(+)-allantoin as described in urate degradation to allantoin I. The plant pathway is very similar to that found in mammals. However, mammals do not have the enzyme guanosine deaminase (EC 3.5.4.15) [PMID 14725335] (see purine nucleotides degradation II (aerobic)).

Steps:
[guanosine nucleotides degradation II]
1. GMP + H2O => guanosine + phosphate (EC 3.1.3.5; RXN-7609)
   no enzyme is linked to this step in the database
2. guanosine + H2O => D-ribofuranose + guanine (EC 3.2.2.1; RXN0-366)
   no enzyme is linked to this step in the database
3. H+ + H2O + guanine => xanthine + ammonium (EC 3.5.4.3; GUANINE-DEAMINASE-RXN)
   enzyme: guanine deaminase, encoded by AH010838, AH007770
4. xanthine + NAD+ + H2O <=> urate + NADH + H+ (EC 1.17.1.4; RXN0-901)
   enzyme: xanthine:NAD+ oxidoreductase, encoded by AH011010
[guanosine nucleotides degradation I]
5. H+ + H2O + guanosine => ammonium + xanthosine (EC 3.5.4.15; GUANOSINE-DEAMINASE-RXN)
   no enzyme is linked to this step in the database
   follows step 1
6. xanthosine + H2O => D-ribofuranose + xanthine (EC 3.2.2.1; RXN0-363)
   no enzyme is linked to this step in the database
[adenosine nucleotides degradation I]
7. H+ + AMP + H2O => IMP + ammonium (EC 3.5.4.17, 3.5.4.6; AMP-DEAMINASE-RXN)
   enzyme: AMP deaminase, encoded by AH018815, AH003066, AH004683
8. IMP + H2O + NAD+ <=> XMP + NADH + H+ (EC 1.1.1.205; IMP-DEHYDROG-RXN)
   enzyme: inosine 5'-monophosphate dehydrogenase, encoded by AH001618
9. XMP + H2O => xanthosine + phosphate (EC 3.1.3.5; XMPXAN-RXN)
   no enzyme is linked to this step in the database
10. IMP + H2O => inosine + phosphate (EC 3.1.3.99, 3.1.3.5; RXN-7607)
   no enzyme is linked to this step in the database
   follows step 7
11. inosine + H2O => D-ribofuranose + hypoxanthine (EC 3.2.2.2; INOSINE-NUCLEOSIDASE-RXN)
   enzyme: inosine nucleosidase, encoded by AH005029, AH020155, AH012633
12. hypoxanthine + NAD+ + H2O => xanthine + NADH + H+ (EC 1.17.1.4; RXN-7682)
   enzyme: hypoxanthine hydroxylase, encoded by AH011010

Genes (10): AH010838, AH007770, AH011010, AH018815, AH003066, AH004683, AH001618, AH005029, AH020155, AH012633
